A KEGG organism pathway
Organism: Phocaeicola vulgatus (Prokaryotes > Bacteria > Bacteroidota > Phocaeicola)
The steps and any description are KEGG's general ones. This genome's genes are matched to them by orthology.

Reactions:
L-Tyrosine => L-Tyrosyl-tRNA(Tyr). ATP + L-Tyrosine + tRNA(Tyr) <=> AMP + Diphosphate + L-Tyrosyl-tRNA(Tyr) (R02918, EC 6.1.1.1). Catalysed by tyrosyl-tRNA synthetase: BVU_1191.
L-Alanine => L-Alanyl-tRNA. ATP + L-Alanine + tRNA(Ala) <=> AMP + Diphosphate + L-Alanyl-tRNA (R03038, EC 6.1.1.7). Catalysed by alanyl-tRNA synthetase: BVU_1908.
L-Arginine => L-Arginyl-tRNA(Arg). ATP + L-Arginine + tRNA(Arg) <=> AMP + Diphosphate + L-Arginyl-tRNA(Arg) (R03646, EC 6.1.1.19). Catalysed by arginyl-tRNA synthetase: BVU_1081.
L-Asparagine => L-Asparaginyl-tRNA(Asn). ATP + L-Asparagine + tRNA(Asn) <=> AMP + Diphosphate + L-Asparaginyl-tRNA(Asn) (R03648, EC 6.1.1.22). Catalysed by asparaginyl-tRNA synthetase: BVU_1628.
L-Cysteine => L-Cysteinyl-tRNA(Cys). ATP + L-Cysteine + tRNA(Cys) <=> AMP + Diphosphate + L-Cysteinyl-tRNA(Cys) (R03650, EC 6.1.1.16). Catalysed by cysteinyl-tRNA synthetase: BVU_1009.
L-Glutamine => Glutaminyl-tRNA. ATP + L-Glutamine + tRNA(Gln) <=> AMP + Diphosphate + Glutaminyl-tRNA (R03652, EC 6.1.1.18). Catalysed by glutaminyl-tRNA synthetase: BVU_3941.
Glycine => Glycyl-tRNA(Gly). ATP + Glycine + tRNA(Gly) <=> AMP + Diphosphate + Glycyl-tRNA(Gly) (R03654, EC 6.1.1.14). Catalysed by glycyl-tRNA synthetase: BVU_0207.
L-Histidine => L-Histidyl-tRNA(His). ATP + L-Histidine + tRNA(His) <=> AMP + Diphosphate + L-Histidyl-tRNA(His) (R03655, EC 6.1.1.21). Catalysed by histidyl-tRNA synthetase: BVU_0351.
L-Isoleucine => L-Isoleucyl-tRNA(Ile). ATP + L-Isoleucine + tRNA(Ile) <=> AMP + Diphosphate + L-Isoleucyl-tRNA(Ile) (R03656, EC 6.1.1.5). Catalysed by isoleucyl-tRNA synthetase: BVU_3059.
L-Leucine => L-Leucyl-tRNA. ATP + L-Leucine + tRNA(Leu) <=> AMP + Diphosphate + L-Leucyl-tRNA (R03657, EC 6.1.1.4). Catalysed by leucyl-tRNA synthetase: BVU_1149.
L-Lysine => L-Lysyl-tRNA. ATP + L-Lysine + tRNA(Lys) <=> AMP + Diphosphate + L-Lysyl-tRNA (R03658, EC 6.1.1.6). Catalysed by lysyl-tRNA synthetase, class II: BVU_4107.
L-Methionine => L-Methionyl-tRNA. ATP + L-Methionine + tRNA(Met) <=> AMP + Diphosphate + L-Methionyl-tRNA (R03659, EC 6.1.1.10). Catalysed by methionyl-tRNA synthetase: BVU_0882.
L-Methionyl-tRNA + 10-Formyltetrahydrofolate <=> Tetrahydrofolate + N-Formylmethionyl-tRNA (R03940, EC 2.1.2.9). Catalysed by methionyl-tRNA formyltransferase: BVU_0054.
L-Phenylalanine => L-Phenylalanyl-tRNA(Phe). ATP + L-Phenylalanine + tRNA(Phe) <=> AMP + Diphosphate + L-Phenylalanyl-tRNA(Phe) (R03660, EC 6.1.1.20). Catalysed by phenylalanyl-tRNA synthetase alpha chain: BVU_2237; phenylalanyl-tRNA synthetase beta chain: BVU_3468.
L-Proline => L-Prolyl-tRNA(Pro). ATP + L-Proline + tRNA(Pro) <=> AMP + Diphosphate + L-Prolyl-tRNA(Pro) (R03661, EC 6.1.1.15). Catalysed by prolyl-tRNA synthetase: BVU_3320.
L-Serine => L-Seryl-tRNA(Ser). ATP + L-Serine + tRNA(Ser) <=> AMP + Diphosphate + L-Seryl-tRNA(Ser) (R03662, EC 6.1.1.11). Catalysed by seryl-tRNA synthetase: BVU_3638.
L-Threonine => L-Threonyl-tRNA(Thr). ATP + L-Threonine + tRNA(Thr) <=> AMP + Diphosphate + L-Threonyl-tRNA(Thr) (R03663, EC 6.1.1.3). Catalysed by threonyl-tRNA synthetase: BVU_4059.
L-Tryptophan => L-Tryptophanyl-tRNA(Trp). ATP + L-Tryptophan + tRNA(Trp) <=> AMP + Diphosphate + L-Tryptophanyl-tRNA(Trp) (R03664, EC 6.1.1.2). Catalysed by tryptophanyl-tRNA synthetase: BVU_0408.
L-Valine => L-Valyl-tRNA(Val). ATP + L-Valine + tRNA(Val) <=> AMP + Diphosphate + L-Valyl-tRNA(Val) (R03665, EC 6.1.1.9). Catalysed by valyl-tRNA synthetase: BVU_2574.
L-Aspartate => L-Aspartyl-tRNA(Asp). tRNA(Asp) + L-Aspartate + ATP <=> L-Aspartyl-tRNA(Asp) + Diphosphate + AMP (R05577, EC 6.1.1.12). Catalysed by aspartyl-tRNA synthetase: BVU_3220.
L-Glutamate => L-Glutamyl-tRNA(Glu). tRNA(Glu) + L-Glutamate + ATP <=> L-Glutamyl-tRNA(Glu) + Diphosphate + AMP (R05578, EC 6.1.1.17). Catalysed by glutamyl-tRNA synthetase: BVU_1475.
L-Serine => L-Seryl-tRNA(Sec). ATP + L-Serine + tRNA(Sec) <=> AMP + Diphosphate + L-Seryl-tRNA(Sec) (R08218, EC 6.1.1.11). Catalysed by seryl-tRNA synthetase: BVU_3638.

Other genes on the map:
BVU_0226: tRNA-Ala [K14218]
BVU_0456: tRNA-Ala [K14218]
BVU_1611: tRNA-Ala [K14218]
BVU_1697: tRNA-Ala [K14218]
BVU_2001: tRNA-Ala [K14218]
BVU_3031: tRNA-Ala [K14218]
BVU_3570: tRNA-Ala [K14218]
BVU_3839: tRNA-Ala [K14218]
BVU_0980: tRNA-Arg [K14219]
BVU_0987: tRNA-Arg [K14219]
BVU_2716: tRNA-Arg [K14219]
BVU_3302: tRNA-Arg [K14219]
BVU_3303: tRNA-Arg [K14219]
BVU_3304: tRNA-Arg [K14219]
BVU_4146: tRNA-Arg [K14219]
BVU_0837: tRNA-Asn [K14220]
BVU_0838: tRNA-Asn [K14220]
BVU_2975: tRNA-Asp [K14221]
BVU_3847: tRNA-Asp [K14221]
BVU_3848: tRNA-Asp [K14221]
BVU_3849: tRNA-Asp [K14221]
BVU_2886: tRNA-Cys [K14222]
BVU_1193: tRNA-Gln [K14223]
BVU_1922: tRNA-Gln [K14223]
BVU_1390: tRNA-Glu [K14224]
BVU_2434: tRNA-Glu [K14224]
BVU_2883: tRNA-Glu [K14224]
BVU_0822: tRNA-Gly [K14225]
BVU_0856: tRNA-Gly [K14225]
BVU_2616: tRNA-Gly [K14225]
BVU_2863: tRNA-Gly [K14225]
BVU_3118: tRNA-Gly [K14225]
BVU_3138: tRNA-Gly [K14225]
BVU_3531: tRNA-Gly [K14225]
BVU_3533: tRNA-Gly [K14225]
BVU_3536: tRNA-Gly [K14225]
BVU_2217: tRNA-His [K14226]
BVU_0227: tRNA-Ile [K14227]
BVU_0457: tRNA-Ile [K14227]
BVU_1610: tRNA-Ile [K14227]
BVU_1696: tRNA-Ile [K14227]
BVU_2000: tRNA-Ile [K14227]
BVU_3571: tRNA-Ile [K14227]
BVU_3840: tRNA-Ile [K14227]
BVU_0211: tRNA-Leu [K14228]
BVU_0855: tRNA-Leu [K14228]
BVU_1436: tRNA-Leu [K14228]
BVU_3532: tRNA-Leu [K14228]
BVU_3534: tRNA-Leu [K14228]
BVU_3535: tRNA-Leu [K14228]
BVU_1834: tRNA-Lys [K14229]
BVU_2700: tRNA-Lys [K14229]
BVU_3068: tRNA-Lys [K14229]
BVU_3069: tRNA-Lys [K14229]
BVU_3070: tRNA-Lys [K14229]
BVU_0139: tRNA-Met [K14230]
BVU_0140: tRNA-Met [K14230]
BVU_0386: tRNA-Met [K14230]
BVU_1303: tRNA-Met [K14230]
BVU_0642: tRNA-Phe [K14231]
BVU_1600: tRNA-Phe [K14231]
BVU_0641: tRNA-Pro [K14232]
BVU_1898: tRNA-Pro [K14232]
BVU_3178: tRNA-Pro [K14232]
BVU_1941: tRNA-Ser [K14233]
BVU_2094: tRNA-Ser [K14233]
BVU_2248: tRNA-Ser [K14233]
BVU_2451: tRNA-Ser [K14233]
BVU_2884: tRNA-Ser [K14233]
BVU_0344: tRNA-Thr [K14234]
BVU_0821: tRNA-Thr [K14234]
BVU_0824: tRNA-Thr [K14234]
BVU_2637: tRNA-Thr [K14234]
BVU_4012: tRNA-Thr [K14234]
BVU_0819: tRNA-Trp [K14235]
BVU_2084: tRNA-Trp [K14235]
BVU_0823: tRNA-Tyr [K14236]
BVU_2617: tRNA-Tyr [K14236]
BVU_0405: tRNA-Val [K14237]
BVU_0406: tRNA-Val [K14237]
BVU_0407: tRNA-Val [K14237]

This pathway is Aminoacyl-tRNA biosynthesis - Phocaeicola vulgatus.
KEGG pathway bvu00970
Class: Genetic Information Processing > Translation
